Pathway: O-Antigen nucleotide sugar biosynthesis - Polaribacter cellanae
KEGG pathway pcea00541
Organism: Polaribacter cellanae (Prokaryotes > Bacteria > Bacteroidota > Polaribacter)
The steps and any description are KEGG's general ones. This genome's genes are matched to them by orthology.
Only part of this genome's gene assignments is listed here.
Class: Metabolism > Glycan biosynthesis and metabolism

CMP-KDO biosynthesis, ribulose-5P => CMP-KDO (module M00063, complete in this genome)
Step 1: D-Ribulose 5-phosphate <=> D-Arabinose 5-phosphate. D-Arabinose 5-phosphate <=> D-Ribulose 5-phosphate (R01530, EC 5.3.1.13). Catalysed by arabinose-5-phosphate isomerase: J3359_01995.
Step 2: D-Arabinose 5-phosphate => 3-Deoxy-D-manno-octulosonate 8-phosphate. 3-Deoxy-D-manno-octulosonate 8-phosphate + Orthophosphate <=> Phosphoenolpyruvate + D-Arabinose 5-phosphate + H2O (R03254, EC 2.5.1.55). Catalysed by 2-dehydro-3-deoxyphosphooctonate aldolase (KDO 8-P synthase): kdsA (J3359_15770).
Step 3: 3-Deoxy-D-manno-octulosonate 8-phosphate => 3-Deoxy-D-manno-octulosonate. 3-Deoxy-D-manno-octulosonate 8-phosphate + H2O <=> 3-Deoxy-D-manno-octulosonate + Orthophosphate (R03350, EC 3.1.3.45). Catalysed by 3-deoxy-D-manno-octulosonate 8-phosphate phosphatase (KDO 8-P phosphatase): J3359_04750.
Step 4: 3-Deoxy-D-manno-octulosonate => CMP-3-deoxy-D-manno-octulosonate. CTP + 3-Deoxy-D-manno-octulosonate <=> Diphosphate + CMP-3-deoxy-D-manno-octulosonate (R03351, EC 2.7.7.38). Catalysed by 3-deoxy-manno-octulosonate cytidylyltransferase (CMP-KDO synthetase): kdsB (J3359_01080).

dTDP-L-Rha biosynthesis, Glc-1P => dTDP-L-Rha (module M00793, complete in this genome)
Step 1: D-Glucose 1-phosphate => dTDP-glucose. dTTP + D-Glucose 1-phosphate <=> Diphosphate + dTDP-glucose (R02328, EC 2.7.7.24). Catalysed by glucose-1-phosphate thymidylyltransferase: rfbA (J3359_11710), J3359_11865, rfbA (J3359_17235).
Step 2: dTDP-glucose => dTDP-4-oxo-6-deoxy-D-glucose. dTDP-glucose <=> dTDP-4-oxo-6-deoxy-D-glucose + H2O (R06513, EC 4.2.1.46). Catalysed by dTDP-glucose 4,6-dehydratase: rfbB (J3359_11705), rfbB (J3359_17230).
Step 3: dTDP-4-oxo-6-deoxy-D-glucose <=> dTDP-4-dehydro-beta-L-rhamnose (R06514, EC 5.1.3.13). Catalysed by dTDP-4-dehydrorhamnose 3,5-epimerase: rfbC (J3359_11715).
Step 4: dTDP-4-dehydro-beta-L-rhamnose => dTDP-L-rhamnose. dTDP-L-rhamnose + NADP+ <=> dTDP-4-dehydro-beta-L-rhamnose + NADPH + H+ (R02777, EC 1.1.1.133). Catalysed by dTDP-4-dehydrorhamnose reductase: J3359_16340.

UDP-GalNAcA biosynthesis, UDP-GlcNAc => UDP-GalNAcA (module M01036, complete in this genome)
Step 1: UDP-N-acetyl-alpha-D-glucosamine => UDP-N-acetyl-2-amino-2-deoxy-D-glucuronate. UDP-N-acetyl-alpha-D-glucosamine + 2 NAD+ + H2O <=> UDP-N-acetyl-2-amino-2-deoxy-D-glucuronate + 2 NADH + 2 H+ (R00421, EC 1.1.1.136). Catalysed by UDP-N-acetyl-D-glucosamine/UDP-N-acetyl-D-galactosamine dehydrogenase: J3359_17205.
Step 2: UDP-N-acetyl-2-amino-2-deoxy-D-glucuronate <=> UDP-N-acetyl-D-galactosaminuronic acid (R08706, EC 5.1.3.45). Catalysed by UDP-N-acetylglucosamine/UDP-N-acetyl-alpha-D-glucosaminouronate 4-epimerase: J3359_17200.
Step 3: From the substrate of step 1: UDP-N-acetyl-alpha-D-glucosamine <=> UDP-N-acetyl-D-galactosamine (R00418, EC 5.1.3.7). Catalysed by UDP-N-acetylglucosamine/UDP-N-acetyl-alpha-D-glucosaminouronate 4-epimerase: J3359_17200.
Step 4: UDP-N-acetyl-D-galactosamine => UDP-N-acetyl-D-galactosaminuronic acid. UDP-N-acetyl-D-galactosamine + 2 NAD+ + H2O <=> UDP-N-acetyl-D-galactosaminuronic acid + 2 NADH + 2 H+ (R06894, EC 1.1.1.-). Catalysed by UDP-N-acetyl-D-glucosamine/UDP-N-acetyl-D-galactosamine dehydrogenase: J3359_17205.

dTDP-D-Fuc4NAc biosynthesis, Glc-1P => dTDP-D-Fuc4NAc (module M01025, complete in this genome)
Step 1: D-Glucose 1-phosphate => dTDP-glucose. Reaction R02328 (rfbA, J3359_11865), as in step 1 of module M00793.
Step 2: dTDP-glucose => dTDP-4-oxo-6-deoxy-D-glucose. Reaction R06513 (rfbB), as in step 2 of module M00793.
Step 3: dTDP-4-oxo-6-deoxy-D-glucose => dTDP-4-amino-4,6-dideoxy-D-galactose. dTDP-4-amino-4,6-dideoxy-D-galactose + 2-Oxoglutarate <=> dTDP-4-oxo-6-deoxy-D-glucose + L-Glutamate (R04438, EC 2.6.1.59). Catalysed by dTDP-4-amino-4,6-dideoxygalactose transaminase: rffA (J3359_17245).
Step 4: dTDP-4-amino-4,6-dideoxy-D-galactose => dTDP-4-acetamido-4,6-dideoxy-alpha-D-galactose. Acetyl-CoA + dTDP-4-amino-4,6-dideoxy-D-galactose <=> CoA + dTDP-4-acetamido-4,6-dideoxy-alpha-D-galactose (R10142, EC 2.3.1.210). Catalysed by dTDP-4-amino-4,6-dideoxy-D-galactose acyltransferase: J3359_17240.

GDP-L-Fuc biosynthesis, GDP-Man => GDP-L-Fuc (module M01016, complete in this genome)
Step 1: GDP-mannose => GDP-4-dehydro-6-deoxy-D-mannose. GDP-mannose <=> GDP-4-dehydro-6-deoxy-D-mannose + H2O (R00888, EC 4.2.1.47). Catalysed by GDPmannose 4,6-dehydratase: gmd (J3359_11740).
Step 2: GDP-4-dehydro-6-deoxy-D-mannose => GDP-L-fucose. GDP-L-fucose + NADP+ <=> GDP-4-dehydro-6-deoxy-D-mannose + NADPH + H+ (R05692, EC 1.1.1.271). Catalysed by GDP-L-fucose synthase: J3359_11745.

UDP-ManNAcA biosynthesis, UDP-GlcNAc => UDP-ManNAcA (module M01014, complete in this genome)
Step 1: UDP-N-acetyl-alpha-D-glucosamine <=> UDP-N-acetyl-D-mannosamine (R00420, EC 5.1.3.14). Catalysed by UDP-N-acetylglucosamine 2-epimerase (non-hydrolysing): wecB (J3359_17220).
Step 2: UDP-N-acetyl-D-mannosamine => UDP-N-acetyl-D-mannosaminouronate. UDP-N-acetyl-D-mannosamine + 2 NAD+ + H2O <=> UDP-N-acetyl-D-mannosaminouronate + 2 NADH + 2 H+ (R03317, EC 1.1.1.336). Catalysed by UDP-N-acetyl-D-mannosaminuronic acid dehydrogenase: wecC (J3359_17225).

UDP-ManNAc3NAcA biosynthesis, UDP-GlcNAc => UDP-ManNAc3NAcA (module M01035, partly present)
Step 1: UDP-N-acetyl-alpha-D-glucosamine => UDP-N-acetyl-2-amino-2-deoxy-D-glucuronate. Reaction R00421 (J3359_17205), as in step 1 of module M01036.
Step 2: UDP-N-acetyl-2-amino-2-deoxy-D-glucuronate => UDP-2-acetamido-2-deoxy-alpha-D-ribo-hex-3-uluronate. UDP-N-acetyl-2-amino-2-deoxy-D-glucuronate + NAD+ <=> UDP-2-acetamido-2-deoxy-alpha-D-ribo-hex-3-uluronate + NADH + H+ (R10140, EC 1.1.1.335). Catalysed by UDP-N-acetyl-2-amino-2-deoxyglucuronate dehydrogenase: J3359_17210.
Step 3: UDP-2-acetamido-2-deoxy-alpha-D-ribo-hex-3-uluronate => UDP-2-acetamido-3-amino-2,3-dideoxy-alpha-D-glucuronate. UDP-2-acetamido-2-deoxy-alpha-D-ribo-hex-3-uluronate + L-Glutamate <=> UDP-2-acetamido-3-amino-2,3-dideoxy-alpha-D-glucuronate + 2-Oxoglutarate (R10141, EC 2.6.1.98). Catalysed by UDP-2-acetamido-2-deoxy-ribo-hexuluronate aminotransferase: J3359_15140.
Step 4: UDP-2-acetamido-3-amino-2,3-dideoxy-alpha-D-glucuronate => UDP-2,3-diacetamido-2,3-dideoxy-alpha-D-glucuronate. Acetyl-CoA + UDP-2-acetamido-3-amino-2,3-dideoxy-alpha-D-glucuronate <=> CoA + UDP-2,3-diacetamido-2,3-dideoxy-alpha-D-glucuronate (R10100, EC 2.3.1.201). Catalysed by UDP-2-acetamido-3-amino-2,3-dideoxy-glucuronate N-acetyltransferase: J3359_12400.
Step 5: UDP-2,3-diacetamido-2,3-dideoxy-alpha-D-glucuronate => UDP-2,3-diacetamido-2,3-dideoxy-alpha-D-mannuronate. Reaction R09600.

Further reactions
UDP-glucose => UDP-glucuronate. UDP-glucose + H2O + 2 NAD+ <=> UDP-glucuronate + 2 NADH + 2 H+ (R00286, EC 1.1.1.22). Catalysed by UDPglucose 6-dehydrogenase: J3359_17195.
D-Mannose 1-phosphate <=> GDP-mannose. GTP + D-Mannose 1-phosphate <=> Diphosphate + GDP-mannose (R00885, EC 2.7.7.13). Catalysed by mannose-1-phosphate guanylyltransferase: J3359_06580.

Modules complete in this genome
CMP-KDO biosynthesis, ribulose-5P => CMP-KDO (M00063)
dTDP-L-Rha biosynthesis, Glc-1P => dTDP-L-Rha (M00793)
GDP-L-Fuc biosynthesis, GDP-Man => GDP-L-Fuc (M01016)
UDP-GalNAcA biosynthesis, UDP-GlcNAc => UDP-GalNAcA (M01036)
UDP-ManNAcA biosynthesis, UDP-GlcNAc => UDP-ManNAcA (M01014)
dTDP-D-Fuc4NAc biosynthesis, Glc-1P => dTDP-D-Fuc4NAc (M01025)
